Glycerolipid metabolism in unclassified Oscillospiraceae (metagenomic species pangenome msp_1173c)
Subsystem of Gut microbiome atlas model msp_1173c, a genome-scale metabolic model of unclassified Oscillospiraceae (metagenomic species pangenome msp_1173c). It holds 11 reactions.
The model file names no subsystems; reactions are grouped by the subsystem or pathway that their identifiers have in BiGG, VMH, KEGG or MetaCyc, so a group may be only a fragment of its pathway.

reaction | equation | compartment | EC | gene rule | PMID
rxn00762: Glycerol:NAD+ oxidoreductase | NADH + H+ + Glycerone => NAD + Glycerol | cytosol | 1.1.1.6 | - | -
rxn00615: ATP:glycerol 3-phosphotransferase | ATP + Glycerol => ADP + Glycerol-3-phosphate | cytosol | 2.7.1.30 | - | -
rxn00610: Glycerol-3-phosphate phosphohydrolase | H2O + Glycerol-3-phosphate => Phosphate + H+ + Glycerol | cytosol | 3.1.3.21 | - | -
rxn05901: acyl-CoA:sn-glycerol-3-phosphate 1-O-acyltransferase | Glycerol-3-phosphate + Acyl-CoA => CoA + 1-Acyl-sn-glycerol 3-phosphate | cytosol | 2.3.1.15 | - | -
rxn00763: Glycerol:NAD+ oxidoreductase | NADH + H+ + D-Glyceraldehyde => NAD + Glycerol | cytosol | 1.1.1.1, 1.1.1.2, 1.1.1.21, 1.1.1.72 | - | -
rxn00765: Glycerol:NADP+ oxidoreductase | NADPH + H+ + D-Glyceraldehyde => NADP + Glycerol | cytosol | 1.1.1.1, 1.1.1.2, 1.1.1.21, 1.1.1.72 | - | -
rxn01286: D-Glyceraldehyde:NAD+ oxidoreductase | H2O + NAD + D-Glyceraldehyde => NADH + 2 H+ + Glycerate | cytosol | 1.2.1.3 | - | -
rxn02235: propane-1,3-diol:NAD+ 1-oxidoreductase | NADH + H+ + 3-Hydroxypropanal => NAD + 1,3-Propanediol | cytosol | 1.1.1.202 | - | -
rxn06850: Phosphatidylglycerol:membrane-derived-oligosaccharide-D-glucose | Phosphatidylglycerol + Diglucosyl-diacylglycerol <=> 1,2-Diacyl-sn-glycerol + Glycerophosphoglycoglycerolipid | cytosol | 2.7.8.20 | - | -
rxn06139: ATP:1,2-diacylglycerol 3-phosphotransferase | ATP + 1,2-Diacyl-sn-glycerol => ADP + 1,2-diacyl-sn-glycerol 3-phosphate | cytosol | 2.7.1.107 | - | -
rxn06219: UDPglucose:1,2-diacylglycerol 3-D-glucosyltransferase | UDP-glucose + 1,2-Diacyl-sn-glycerol <=> UDP + Glcbeta1->3acyl2Gro | cytosol | 2.4.1.157 | - | -